A KEGG organism pathway
Organism: Streptomyces coelicolor (Prokaryotes > Bacteria > Actinomycetota > Streptomyces)
Derived from the reference map by orthology, which does not show that the pathway is active here.

[Reactions]
* 2-Hydroxy-5-methyl-1-naphthoate => 2,7-Dihydroxy-5-methyl-1-naphthoate. 2-Hydroxy-5-methyl-1-naphthoate + 2 Reduced ferredoxin + 2 H+ + Oxygen <=> 2,7-Dihydroxy-5-methyl-1-naphthoate + 2 Oxidized ferredoxin + H2O (R10796, EC 1.14.15.31). Catalysed by 2-hydroxy-5-methyl-1-naphthoate 7-hydroxylase: SCE6.21 (SCO2884), SC6D11.13c (SCO7417).
* NDP-2-amino-4-oxo-2,6-dideoxy-D-galactose <=> NDP-2-amino-2,6-dideoxy-D-galactose (R11433). Catalysed by NDP-hexose 4-ketoreductase: SCO5176.

This pathway is Biosynthesis of enediyne antibiotics - Streptomyces coelicolor.
KEGG pathway sco01059
Class: Metabolism > Metabolism of terpenoids and polyketides
